Organism: Hanseniaspora opuntiae. Proteins placed by automatic annotation (unreviewed entries).

Sub-pathway: XMP from IMP
Step 1 of 1: IMP dehydrogenase (EC 1.1.1.205). Genes: AWRI3578_g447 (A0A1E5RX62)
  IMP + NAD(+) + H2O = XMP + NADH + H(+) [RHEA:11708]

Pathway: XMP biosynthesis via de novo pathway (purine metabolism) in Hanseniaspora opuntiae.
